Malonyl-CoA biosynthesis in Parafrankia irregularis

Class: Lipid metabolism. Proteins placed by automatic annotation (unreviewed entries).

Sub-pathway: malonyl-CoA from acetyl-CoA
Step 1 of 1: acetyl-CoA carboxytransferase (EC 2.1.3.15). Genes: Ga0074812_102385 (A0A0S4QG43), accD (Ga0074812_10338, A0A0S4QGC3)
  N(6)-carboxybiotinyl-L-lysyl-[protein] + acetyl-CoA = N(6)-biotinyl-L-lysyl-[protein] + malonyl-CoA [RHEA:54728]
